Pathway: Teichoic acid biosynthesis - Candidatus Micrarchaeum sp. A_DKE
KEGG pathway miy00552
Organism: Candidatus Micrarchaeum sp. A_DKE (Prokaryotes > Archaea > Microcaldota > Micrarchaeum)
Genes are placed on KEGG's reference pathway by orthology. The organism may not use every step.
Only part of this genome's gene assignments is listed here.
Class: Metabolism > Glycan biosynthesis and metabolism

[Reactions]
  di-trans,poly-cis-Undecaprenyl diphosphate => di-trans,poly-cis-Undecaprenyl phosphate. di-trans,poly-cis-Undecaprenyl diphosphate + H2O <=> di-trans,poly-cis-Undecaprenyl phosphate + Orthophosphate (R05627, EC 3.6.1.27). Catalysed by undecaprenyl-diphosphatase: sepP (Micr_00029).
